Organism: Calamus simplicifolius
Source: MapMan bin assignment (PLAZA 5.0)

Genes assigned to this bin (1):
- CALSI_Maker00002239

MapMan bin: Cell cycle organisation > DNA replication > preinitiation > origin recognition complex > component ORC6
Identifier: 13.2.1.1.6
Parent bin: Cell cycle organisation > DNA replication > preinitiation > origin recognition complex
